Organism: Acetobacter fabarum. Proteins placed by automatic annotation (unreviewed entries).

Sub-pathway: phosphatidylethanolamine from CDP-diacylglycerol
Step 2 of 2: phosphatidylserine decarboxylase (EC 4.1.1.65). Genes: psd (B8X00_02140, A0A269Y1T9)
  a 1,2-diacyl-sn-glycero-3-phospho-L-serine + H(+) = a 1,2-diacyl-sn-glycero-3-phosphoethanolamine + CO2 [RHEA:20828]

Pathway: phosphatidylethanolamine biosynthesis (phospholipid metabolism) in Acetobacter fabarum.
